N-acetylneuraminate metabolism in Loxodonta africana

Class: Amino-sugar metabolism. Proteins placed by automatic annotation (unreviewed entries).

Member: N-acylneuraminate cytidylyltransferase (EC 2.7.7.43). Genes: CMAS (G3SWS2)
  an N-acylneuraminate + CTP = a CMP-N-acyl-beta-neuraminate + diphosphate [RHEA:11344]
Member: CMP-N-acetylneuraminate monooxygenase (EC 1.14.18.2). Genes: ENSLAFG00000000662.3 (G3SM54)
  CMP-N-acetyl-beta-neuraminate + 2 Fe(II)-[cytochrome b5] + O2 + 2 H(+) = CMP-N-glycoloyl-beta-neuraminate + 2 Fe(III)-[cytochrome b5] + H2O [RHEA:16145]
